Guanine degradation in Rugamonas fusca

Class: Purine metabolism. Proteins placed by automatic annotation (unreviewed entries).

Sub-pathway: xanthine from guanine
Step 1 of 1: guanine deaminase (EC 3.5.4.3). Genes: guaD (H3H36_03000, A0A7W2EE93), guaD (H3H36_17905, A0A7W2I889)
  guanine + H2O + H(+) = xanthine + NH4(+) [RHEA:14665]
